MapMan bin: Coenzyme metabolism > chlorophyll metabolism > chlorophyll biosynthesis > chlorophyll synthase (CHLG)
Species: Arabidopsis thaliana
Database: MapMan bin assignment (PLAZA 5.0)
Identifier: 7.13.1.5
Parent bin: Coenzyme metabolism > chlorophyll metabolism > chlorophyll biosynthesis

Genes assigned to this bin (1):
- G4 (UbiA prenyltransferase family protein)
